Lysine biosynthesis in Phaeobacter gallaeciensis DSM 26640

Genome GCF_000511385.1 (Alphaproteobacteria); 11 of 12 orthologous groups present.

- MetL1, Aspartate kinase (COG0527; EC 2.7.2.4): GAL_RS05090 (WP_024096509.1, 412 aa)
- Asd, Aspartate-semialdehyde dehydrogenase (COG0136; EC 1.2.1.11): GAL_RS00500 (WP_024095654.1, 340 aa)
- DapA, 4-hydroxy-tetrahydrodipicolinate synthase (COG0329; EC 4.3.3.7): GAL_RS02610 (WP_024096039.1, 290 aa), GAL_RS05550 (WP_024096608.1, 295 aa), GAL_RS14650 (WP_024098347.1, 319 aa), GAL_RS20150 (WP_024099434.1, 317 aa)
- DapB, 4-hydroxy-tetrahydrodipicolinate reductase (COG0289; EC 1.17.1.8): GAL_RS16400 (WP_024098676.1, 273 aa)
- DapD, Tetrahydrodipicolinate N-succinyltransferase (COG2171; EC 2.3.1.117): GAL_RS18095 (WP_024098993.1, 275 aa)
- AbgB, N-acetyldiaminopimelate deacetylase (COG1473; EC 3.5.1.47): GAL_RS05325 (WP_024096559.1, 384 aa), GAL_RS06990 (WP_024096885.1, 397 aa), GAL_RS09435 (WP_024097355.1, 380 aa), GAL_RS12090 (WP_024097862.1, 387 aa), GAL_RS12095 (WP_024097863.1, 387 aa), GAL_RS12100 (WP_024097864.1, 388 aa), GAL_RS18585 (WP_024099088.1, 375 aa)
- DapF, Diaminopimelate epimerase (COG0253; EC 5.1.1.7): GAL_RS16925 (WP_024098778.1, 281 aa)
- LysA, Diaminopimelate decarboxylase (COG0019; EC 4.1.1.20): GAL_RS09915 (WP_024097450.1, 822 aa), GAL_RS11330 (WP_024097721.1, 383 aa), GAL_RS15265 (WP_040104119.1, 393 aa), GAL_RS15430 (WP_024098496.1, 421 aa)
- ARO8, 2-aminoadipate aminotransferase (COG1167; EC 2.6.1.39): GAL_RS01555 (WP_024095835.1, 470 aa), GAL_RS02665 (WP_024096050.1, 491 aa), GAL_RS05540 (WP_199535420.1, 488 aa), GAL_RS09525 (WP_024097371.1, 471 aa), GAL_RS13820 (WP_024098187.1, 394 aa), GAL_RS19175 (WP_024099205.1, 487 aa)
- LysX, LysW-2-aminoadipate ligase (COG0189; EC 6.3.2.43): GAL_RS03695 (WP_024096249.1, 310 aa)
- Saccharopine reductase, EC 1.5.1.10 (COG1748): GAL_RS16300 (WP_024098656.1, 380 aa)
Not found in this genome: Lys2b (COG3320)
